CDP-diacylglycerol biosynthesis in Pelagivirga sediminicola

Class: Phospholipid metabolism. Proteins placed by automatic annotation (unreviewed entries).

Sub-pathway: CDP-diacylglycerol from sn-glycerol 3-phosphate
Step 1 of 3: glycerol-3-phosphate 1-O-acyltransferase (EC 2.3.1.15). Genes: DC366_10560 (A0A2T7G6T4)
  sn-glycerol 3-phosphate + an acyl-CoA = a 1-acyl-sn-glycero-3-phosphate + CoA [RHEA:15325]
Step 3 of 3: phosphatidate cytidylyltransferase (EC 2.7.7.41). Genes: DC366_01480 (A0A2T7GB72)
  a 1,2-diacyl-sn-glycero-3-phosphate + CTP + H(+) = a CDP-1,2-diacyl-sn-glycerol + diphosphate [RHEA:16229]
